L-lysine biosynthesis via DAP pathway in Exiguobacterium oxidotolerans

Class: Amino-acid biosynthesis. Proteins placed by automatic annotation (unreviewed entries).

Sub-pathway: (S)-tetrahydrodipicolinate from L-aspartate
Step 1 of 4: aspartate kinase (EC 2.7.2.4). Genes: lysC (EXIGUO9Y_370085, A0A653IH49)
  L-aspartate + ATP = 4-phospho-L-aspartate + ADP [RHEA:23776]
Step 2 of 4: aspartate-semialdehyde dehydrogenase (EC 1.2.1.11). Genes: asd (EXIGUO9Y_370084, A0A653IGD9)
  L-aspartate 4-semialdehyde + phosphate + NADP(+) = 4-phospho-L-aspartate + NADPH + H(+) [RHEA:24284]
Step 3 of 4: 4-hydroxy-tetrahydrodipicolinate synthase (EC 4.3.3.7). Genes: dapA (EXIGUO9Y_370083, A0A653IHH1)
  L-aspartate 4-semialdehyde + pyruvate = (2S,4S)-4-hydroxy-2,3,4,5-tetrahydrodipicolinate + H2O + H(+) [RHEA:34171]
Step 4 of 4: 4-hydroxy-tetrahydrodipicolinate reductase (EC 1.17.1.8). Genes: dapB (EXIGUO9Y_370082, A0A653IHV5)
  (S)-2,3,4,5-tetrahydrodipicolinate + NAD(+) + H2O = (2S,4S)-4-hydroxy-2,3,4,5-tetrahydrodipicolinate + NADH + H(+) [RHEA:35323]
  (S)-2,3,4,5-tetrahydrodipicolinate + NADP(+) + H2O = (2S,4S)-4-hydroxy-2,3,4,5-tetrahydrodipicolinate + NADPH + H(+) [RHEA:35331]

Sub-pathway: L-lysine from DL-2,6-diaminopimelate
Step 1 of 1: diaminopimelate decarboxylase (EC 4.1.1.20). Genes: lysA (EXIGUO9Y_370078, A0A653IG03)
  meso-2,6-diaminopimelate + H(+) = L-lysine + CO2 [RHEA:15101]

Sub-pathway: LL-2,6-diaminopimelate from (S)-tetrahydrodipicolinate (acetylase route)
Step 1 of 3: tetrahydrodipicolinate N-acetyltransferase (EC 2.3.1.89). Genes: dapH (EXIGUO9Y_370081, A0A653IGP5)
  (S)-2,3,4,5-tetrahydrodipicolinate + acetyl-CoA + H2O = L-2-acetamido-6-oxoheptanedioate + CoA [RHEA:13085]
Step 3 of 3: N-acetyldiaminopimelate deacetylase (EC 3.5.1.47). Genes: dapI (EXIGUO9Y_290038, A0A653IC49)
  N-acetyl-(2S,6S)-2,6-diaminopimelate + H2O = (2S,6S)-2,6-diaminopimelate + acetate [RHEA:20405]

Sub-pathway: LL-2,6-diaminopimelate from (S)-tetrahydrodipicolinate (succinylase route)
Step 3 of 3: succinyl-diaminopimelate desuccinylase (EC 3.5.1.18). Genes: EXIGUO9Y_230035 (A0A653I8U6)
  N-succinyl-(2S,6S)-2,6-diaminopimelate + H2O = (2S,6S)-2,6-diaminopimelate + succinate [RHEA:22608]
